Cellular respiration > oxidative phosphorylation > NADH dehydrogenase complex > non-core modules > beta subcomplex > component NDUFB3/B12
Spirodela polyrhiza, MapMan bin assignment (MapMan store resource 545)

Identifier: 2.4.1.4.2.3
Parent bin: Cellular respiration > oxidative phosphorylation > NADH dehydrogenase complex > non-core modules > beta subcomplex

Genes assigned to this bin (2):
- spipo16g0054200
- spipo16g0054400
